Solute transport > primary active transport > P-type ATPase superfamily > P4 family
Lotus japonicus, MapMan bin assignment (PLAZA 5.0)

Identifier: 24.1.2.4
Parent bin: Solute transport > primary active transport > P-type ATPase superfamily
Child terms with annotated genes: Solute transport > primary active transport > P-type ATPase superfamily > P4 family > phospholipid flippase complex (19)

Solute transport > primary active transport > P-type ATPase superfamily > P4 family > phospholipid flippase complex (19):
- Lj1g0006463
- Lj1g0016921
- Lj1g0018008
- Lj2g0010204
- Lj2g0015231
- Lj2g0022942
- Lj3g0003296
- Lj3g0004086
- Lj3g0007891
- Lj3g0012590
- Lj3g0012665
- Lj3g0015673
- Lj3g0020989
- Lj3g0025223
- Lj4g0000682
- Lj4g0017500
- Lj4g0018574
- Lj6g0007904
- LjContig00102g0008055
